MapMan bin: Protein translocation > chloroplast > inner envelope TIC translocation system > translocation channel (Tic110)
Species: Musa acuminata
Database: MapMan bin assignment (PLAZA 5.0)
Identifier: 23.1.3.2
Parent bin: Protein translocation > chloroplast > inner envelope TIC translocation system

Genes assigned to this bin (1):
- Ma11_g01750
